Organism: Streptococcus rubneri. Proteins placed by automatic annotation (unreviewed entries).

Member: thymidylate synthase (EC 2.1.1.45). Genes: thyA (E5S68_03055, A0A4Z1DYH6)
  dUMP + (6R)-5,10-methylene-5,6,7,8-tetrahydrofolate = 7,8-dihydrofolate + dTMP [RHEA:12104]

Pathway: dTTP biosynthesis (pyrimidine metabolism) in Streptococcus rubneri.
